MapMan bin: Protein biosynthesis > ribosome biogenesis > small ribosomal subunit (SSU)
Species: Helianthus annuus
Database: MapMan bin assignment (PLAZA 5.0)
Identifier: 17.1.3
Parent bin: Protein biosynthesis > ribosome biogenesis
Child terms with annotated genes: Protein biosynthesis > ribosome biogenesis > small ribosomal subunit (SSU) > SSU proteome (166); Protein biosynthesis > ribosome biogenesis > small ribosomal subunit (SSU) > SSU processome (36)

Protein biosynthesis > ribosome biogenesis > small ribosomal subunit (SSU) > SSU proteome (166):
HanXRQChr01g0002161, HanXRQChr01g0002941, HanXRQChr01g0002961, HanXRQChr01g0008641, HanXRQChr01g0012911, HanXRQChr01g0025221, HanXRQChr01g0027581, HanXRQChr02g0036461, HanXRQChr02g0036541, HanXRQChr02g0037351, HanXRQChr02g0043911, HanXRQChr02g0048961, HanXRQChr02g0051941, HanXRQChr02g0054481, HanXRQChr03g0061961, HanXRQChr03g0069931, HanXRQChr03g0069971, HanXRQChr03g0076211, HanXRQChr03g0076971, HanXRQChr03g0089701, HanXRQChr03g0090501, HanXRQChr03g0091081, HanXRQChr03g0092441, HanXRQChr03g0092591, HanXRQChr03g0092671,
HanXRQChr03g0092681, HanXRQChr03g0092691, HanXRQChr03g0092701, HanXRQChr03g0092721, HanXRQChr04g0094341, HanXRQChr04g0094531, HanXRQChr04g0098471, HanXRQChr04g0102701, HanXRQChr04g0102711, HanXRQChr04g0105831, HanXRQChr04g0106961, HanXRQChr04g0118701, HanXRQChr04g0118921, HanXRQChr04g0118941, HanXRQChr04g0122771, HanXRQChr04g0128141, HanXRQChr05g0132111, HanXRQChr05g0134231, HanXRQChr05g0137591, HanXRQChr05g0142891, HanXRQChr05g0147841, HanXRQChr05g0153791, HanXRQChr05g0159851, HanXRQChr05g0159971, HanXRQChr05g0163001,
HanXRQChr05g0163131, HanXRQChr06g0163851, HanXRQChr06g0171911, HanXRQChr06g0172161, HanXRQChr06g0172351, HanXRQChr06g0175431, HanXRQChr06g0175811, HanXRQChr06g0176881, HanXRQChr06g0179501, HanXRQChr06g0180991, HanXRQChr06g0182621, HanXRQChr07g0186911, HanXRQChr07g0194301, HanXRQChr07g0195651, HanXRQChr07g0198151, HanXRQChr08g0210461, HanXRQChr08g0217281, HanXRQChr08g0227641, HanXRQChr08g0228181, HanXRQChr08g0235841, HanXRQChr09g0237981, HanXRQChr09g0245691, HanXRQChr09g0250371, HanXRQChr09g0250441, HanXRQChr09g0252071,
HanXRQChr09g0256421, HanXRQChr09g0258341, HanXRQChr09g0265371, HanXRQChr09g0270191, HanXRQChr09g0271401, HanXRQChr09g0274481, HanXRQChr09g0277011, HanXRQChr10g0282311, HanXRQChr10g0282331, HanXRQChr10g0284761, HanXRQChr10g0287141, HanXRQChr10g0290691, HanXRQChr10g0297151, HanXRQChr10g0297731, HanXRQChr10g0300141, HanXRQChr10g0300171, HanXRQChr10g0303321, HanXRQChr10g0311931, HanXRQChr10g0314791, HanXRQChr10g0319051, HanXRQChr11g0321341, HanXRQChr11g0324631, HanXRQChr11g0331881, HanXRQChr11g0337141, HanXRQChr11g0338321,
HanXRQChr11g0338801, HanXRQChr11g0338991, HanXRQChr11g0339541, HanXRQChr11g0341951, HanXRQChr11g0342101, HanXRQChr11g0347221, HanXRQChr12g0360141, HanXRQChr12g0362521, HanXRQChr12g0363771, HanXRQChr12g0363781, HanXRQChr12g0371591, HanXRQChr12g0374041, HanXRQChr12g0376191, HanXRQChr12g0376551, HanXRQChr12g0380701, HanXRQChr12g0381091, HanXRQChr12g0383641, HanXRQChr13g0390711, HanXRQChr13g0397821, HanXRQChr13g0398911, HanXRQChr13g0399741, HanXRQChr13g0408051, HanXRQChr13g0418281, HanXRQChr13g0420181, HanXRQChr13g0423191,
HanXRQChr13g0424541, HanXRQChr14g0430751, HanXRQChr14g0432741, HanXRQChr14g0435651, HanXRQChr14g0445451, HanXRQChr14g0450021, HanXRQChr14g0454001, HanXRQChr14g0454671, HanXRQChr15g0463911, HanXRQChr15g0466781, HanXRQChr15g0466801, HanXRQChr15g0471481, HanXRQChr15g0474831, HanXRQChr15g0474841, HanXRQChr15g0477271, HanXRQChr15g0479091, HanXRQChr15g0479101, HanXRQChr15g0488771, HanXRQChr15g0489901, HanXRQChr15g0494121, HanXRQChr16g0498221, HanXRQChr16g0502291, HanXRQChr16g0503401, HanXRQChr16g0508001, HanXRQChr16g0509051,
HanXRQChr16g0514981, HanXRQChr16g0520021, HanXRQChr16g0527821, HanXRQChr16g0531281, HanXRQChr17g0535571, HanXRQChr17g0540551, HanXRQChr17g0540741, HanXRQChr17g0543641, HanXRQChr17g0543661, HanXRQChr17g0545211, HanXRQChr17g0551761, HanXRQChr17g0555921, HanXRQChr17g0562581, HanXRQChr17g0569881, HanXRQChr17g0570741, HanXRQChr17g0570761

Protein biosynthesis > ribosome biogenesis > small ribosomal subunit (SSU) > SSU processome (36):
HanXRQChr01g0001311, HanXRQChr01g0007691, HanXRQChr03g0078031, HanXRQChr04g0096711, HanXRQChr04g0097171, HanXRQChr04g0115571, HanXRQChr04g0126221, HanXRQChr05g0139491, HanXRQChr05g0140561, HanXRQChr05g0160521, HanXRQChr06g0168931, HanXRQChr08g0232741, HanXRQChr09g0239911, HanXRQChr09g0261511, HanXRQChr09g0269371, HanXRQChr10g0292141, HanXRQChr10g0292161, HanXRQChr11g0334851, HanXRQChr12g0362941, HanXRQChr13g0400681, HanXRQChr13g0401511, HanXRQChr13g0407861, HanXRQChr13g0424451, HanXRQChr14g0437741, HanXRQChr14g0443971,
HanXRQChr14g0454081, HanXRQChr14g0457761, HanXRQChr14g0458331, HanXRQChr15g0463041, HanXRQChr15g0464981, HanXRQChr15g0465141, HanXRQChr15g0469031, HanXRQChr15g0470411, HanXRQChr15g0490131, HanXRQChr16g0515111, HanXRQChr17g0569471
